# Cylindrospermum stagnale PCC 7417

Carbohydrate-active enzymes of this genome, by CAZy family (locus or protein name [GenBank protein]).
Taxonomy ID: 56107
Lineage: cellular organisms; Bacteria; Bacillati; Cyanobacteriota/Melainabacteria group; Cyanobacteriota; Cyanophyceae; Nostocales; Nostocaceae; Cylindrospermum; Cylindrospermum stagnale
Glycoside Hydrolases (GH) in 31 proteins; GlycosylTransferases (GT) in 126 proteins; Polysaccharide Lyases (PL) in 1 proteins; Carbohydrate Esterases (CE) in 6 proteins; Carbohydrate-Binding Modules (CBM) in 7 proteins

GH1 (1): Cylst_0865 [AFZ23191.1]
GH2 (1): Cylst_0871 [AFZ23197.1]
GH3 (1): Cylst_3128 [AFZ25295.1]
GH13 (5): Cylst_1547 [AFZ23831.1]; Cylst_2361 [AFZ24587.1]; Cylst_2852 [AFZ25045.1]; Cylst_3061 [AFZ25232.1]; Cylst_3531 [AFZ25670.1]
GH13+CBM20 (1): Cylst_0838 [AFZ23164.1]
GH18 (1): Cylst_1072 [AFZ23388.1]
GH23 (1): Cylst_5901 [AFZ27878.1]
GH29 (1): Cylst_2702 [AFZ24899.1]
GH31 (1): Cylst_6674 [AFZ28432.1]
GH38 (1): Cylst_3875 [AFZ25988.1]
GH44 (1): Cylst_3823 [AFZ25940.1]
GH57 (3): Cylst_5756 [AFZ27751.1]; Cylst_2859 [AFZ25052.1]; Cylst_0725 [AFZ23053.1]
GH65 (1): Cylst_1833 [AFZ24091.1]
GH77 (1): Cylst_5111 [AFZ27156.1]
GH100 (1): Cylst_2684 [AFZ24883.1]
GH102 (2): Cylst_1660 [AFZ23935.1]; Cylst_3978 [AFZ26089.1]
GH104 (1): Cylst_5363 [AFZ27386.1]
GH116 (1): Cylst_5355 [AFZ27380.1]
GH123 (1): Cylst_4187 [AFZ26288.1]
GH176 (1): Cylst_3100 [AFZ25269.1]
GHnc (2): Cylst_2820 [AFZ25014.1]; Cylst_0337 [AFZ22697.1]
GT1 (3): Cylst_1521 [AFZ23805.1]; Cylst_1884 [AFZ24134.1]; Cylst_3242 [AFZ25405.1]
GT2 (41): Cylst_3148 [AFZ25313.1]; Cylst_3165 [AFZ25328.1]; Cylst_4654 [AFZ26722.1]; Cylst_0114 [AFZ22491.1]; Cylst_1675 [AFZ23947.1]; Cylst_0297 [AFZ22660.1]; Cylst_0339 [AFZ22699.1]; Cylst_0340 [AFZ22700.1]; Cylst_0433 [AFZ22780.1]; Cylst_0436 [AFZ22783.1]; Cylst_0448 [AFZ22794.1]; Cylst_0915 [AFZ23240.1]; Cylst_1583 [AFZ23863.1]; Cylst_1674 [AFZ23946.1]; Cylst_1906 [AFZ24155.1]; Cylst_1993 [AFZ24238.1]; Cylst_2148 [AFZ24385.1]; Cylst_2446 [AFZ24664.1]; Cylst_2539 [AFZ24747.1]; Cylst_3207 [AFZ25370.1]; Cylst_3662 [AFZ25786.1]; Cylst_3741 [AFZ25864.1]; Cylst_4322 [AFZ26415.1]; Cylst_4688 [AFZ26753.1]; Cylst_4703 [AFZ26768.1]; Cylst_4705 [AFZ26770.1]; Cylst_5009 [AFZ27060.1]; Cylst_5163 [AFZ27204.1]; Cylst_5653 [AFZ27653.1]; Cylst_5662 [AFZ27662.1]; Cylst_5667 (fragment) [AFZ27667.1]; Cylst_5949 [AFZ27924.1]; Cylst_5954 [AFZ27929.1]; Cylst_5967 [AFZ27942.1]; Cylst_6109 [AFZ28079.1]; Cylst_4653 [AFZ26721.1]; Cylst_4657 [AFZ26725.1]; Cylst_0341 [AFZ22701.1]; Cylst_4358 [AFZ26450.1]; Cylst_5654 [AFZ27654.1]; Cylst_5950 [AFZ27925.1]
GT4 (56): Cylst_0728 [AFZ23056.1]; Cylst_2106 [AFZ24345.1]; Cylst_1647 [AFZ23924.1]; Cylst_1554 [AFZ23837.1]; Cylst_4704 [AFZ26769.1]; Cylst_5942 [AFZ27917.1]; Cylst_0427 [AFZ22774.1]; Cylst_0437 [AFZ22784.1]; Cylst_0821 [AFZ23147.1]; Cylst_0913 [AFZ23238.1]; Cylst_0917 [AFZ23242.1]; Cylst_1401 [AFZ23689.1]; Cylst_1404 [AFZ23691.1]; Cylst_1496 [AFZ23780.1]; Cylst_1562 [AFZ23845.1]; Cylst_1832 [AFZ24090.1]; Cylst_1866 [AFZ24119.1]; Cylst_2542 [AFZ24750.1]; Cylst_2773 [AFZ24970.1]; Cylst_2853 [AFZ25046.1]; Cylst_3004 [AFZ25175.1]; Cylst_3077 [AFZ25247.1]; Cylst_3146 [AFZ25311.1]; Cylst_3147 [AFZ25312.1]; Cylst_3243 [AFZ25406.1]; Cylst_3244 [AFZ25407.1]; Cylst_3646 [AFZ25775.1]; Cylst_4185 [AFZ26287.1]; Cylst_4190 [AFZ26290.1]; Cylst_4191 [AFZ26291.1]; Cylst_4192 [AFZ26292.1]; Cylst_4194 [AFZ26294.1]; Cylst_4329 [AFZ26422.1]; Cylst_4331 [AFZ26424.1]; Cylst_4695 [AFZ26760.1]; Cylst_4710 [AFZ26774.1]; Cylst_4711 [AFZ26775.1]; Cylst_5655 [AFZ27655.1]; Cylst_5948 [AFZ27923.1]; Cylst_5951 [AFZ27926.1]; Cylst_5952 [AFZ27927.1]; Cylst_5960 [AFZ27935.1]; Cylst_5962 [AFZ27937.1]; Cylst_5963 [AFZ27938.1]; Cylst_5965 [AFZ27940.1]; Cylst_0864 [AFZ23190.1]; Cylst_0086 [AFZ22464.1]; Cylst_0428 [AFZ22775.1]; Cylst_0447 [AFZ22793.1]; Cylst_4351 [AFZ26443.1]; Cylst_4699 [AFZ26764.1]; Cylst_4700 [AFZ26765.1]; Cylst_4701 [AFZ26766.1]; Cylst_5956 [AFZ27931.1]; Cylst_5958 [AFZ27933.1]; Cylst_6110 [AFZ28080.1]
GT5 (1): Cylst_1482 [AFZ23766.1]
GT9 (1): Cylst_4313 [AFZ26406.1]
GT14 (1): Cylst_0435 [AFZ22782.1]
GT19 (1): Cylst_3069 [AFZ25240.1]
GT26 (3): Cylst_0345 [AFZ22705.1]; Cylst_3405 [AFZ25555.1]; Cylst_4332 [AFZ26425.1]
GT28 (1): Cylst_4063 [AFZ26173.1]
GT35 (1): Cylst_3919 [AFZ26031.1]
GT39 (1): Cylst_2263 [AFZ24493.1]
GT41 (3): Cylst_2770 [AFZ24967.1]; Cylst_2772 [AFZ24969.1]; Cylst_4469 [AFZ26553.1]
GT51 (4): Cylst_2690 [AFZ24888.1]; Cylst_0208 [AFZ22583.1]; Cylst_0632 [AFZ22964.1]; Cylst_1165 [AFZ23467.1]
GT83 (1): Cylst_3316 [AFZ25468.1]
GT119 (2): Cylst_3184 [AFZ25347.1]; Cylst_0542 [AFZ22879.1]
GT121 (1): Cylst_5984 [AFZ27958.1]
GTnc (5): Cylst_4655 [AFZ26723.1]; Cylst_0815 [AFZ23141.1]; Cylst_0849 [AFZ23175.1]; Cylst_2541 [AFZ24749.1]; Cylst_5016 [AFZ27066.1]
PLnc (1): Cylst_4319 [AFZ26412.1]
CE4 (4): Cylst_1661 [AFZ23936.1]; Cylst_2413 [AFZ24632.1]; Cylst_2920 [AFZ25093.1]; Cylst_5007 [AFZ27058.1]
CE9 (1): Cylst_0547 [AFZ22884.1]
CE11 (1): Cylst_3072 [AFZ25243.1]
CBM48+GH13 (2): Cylst_3343 [AFZ25495.1]; Cylst_1233 [AFZ23530.1]
CBM50 (3): Cylst_0672 [AFZ23000.1]; Cylst_3516 [AFZ25656.1]; Cylst_4307 [AFZ26401.1]
CBM92 (1): Cylst_2378 [AFZ24601.1]